# D-Amino acid metabolism - Rickettsia rhipicephali
KEGG pathway rre00470
Organism: Rickettsia rhipicephali (Prokaryotes > Bacteria > Alphaproteobacteria > Rickettsia)
The steps and any description are KEGG's general ones. This genome's genes are matched to them by orthology.
Class: Metabolism > Metabolism of other amino acids

Reactions
* L-Alanine <=> D-Alanine (R00401, EC 5.1.1.1). Catalysed by alanine racemase: alr (MCC_01255).
* D-Alanine => D-Alanyl-D-alanine. ATP + 2 D-Alanine <=> ADP + Orthophosphate + D-Alanyl-D-alanine (R01150, EC 6.3.2.4). Catalysed by D-alanine-D-alanine ligase: ddl (MCC_02455).
* D-Glutamate => UDP-N-acetylmuramoyl-L-alanyl-D-glutamate. ATP + UDP-N-acetylmuramoyl-L-alanine + D-Glutamate <=> ADP + Orthophosphate + UDP-N-acetylmuramoyl-L-alanyl-D-glutamate (R02783, EC 6.3.2.9). Catalysed by UDP-N-acetylmuramoylalanine--D-glutamate ligase: murD (MCC_03705).
* LL-2,6-Diaminoheptanedioate <=> meso-2,6-Diaminoheptanedioate (R02735, EC 5.1.1.7). Catalysed by diaminopimelate epimerase: dapF (MCC_03805).
